A KEGG organism pathway
Organism: Microbacterium paludicola (Prokaryotes > Bacteria > Actinomycetota > Microbacterium)
The steps and any description are KEGG's general ones. This genome's genes are matched to them by orthology.

Interactions and regulation (reference wiring, genes placed by orthology)
* Key: -> activation, -| inhibition, => induced expression, =| repressed expression, --- binding, -+- dissociation, ..> indirect effect, -/- lost interaction, ... state change.
* Vancomycin is linked to BO218_06375 [vanSAc] (relation type not given)
* BO218_06375 [vanSAc] -> BO218_06370 [vanRAc] (phosphorylation)
* BO218_06370 [vanRAc] => BO218_09840 [vanY]/BO218_06365 [vanY]

Genes
* BO218_06375: hypothetical protein [K18351; EC 2.7.13.3]
* BO218_06370: DNA-binding response regulator [K18352]
* BO218_03745: D-alanine--D-alanine ligase A [K01921; EC 6.3.2.4]
* BO218_13925: alanine racemase [K01775; EC 5.1.1.1]
* BO218_05300: UDP-N-acetylmuramoylalanyl-D-glutamate--2,6-diaminopimelate ligase [K01929; EC 6.3.2.10]
* BO218_05295: phospho-N-acetylmuramoyl-pentapeptide-transferase [K01000; EC 2.7.8.13]
* BO218_05280: UDP-N-acetylglucosamine--N-acetylmuramyl-(pentapeptide) pyrophosphoryl-undecaprenol N-acetylglucosamine transferase [K02563; EC 2.4.1.227]
* BO218_09840: hypothetical protein [K07260; EC 3.4.17.14]
* BO218_06365: hypothetical protein [K07260; EC 3.4.17.14]

Name of this pathway: Vancomycin resistance - Microbacterium paludicola
KEGG pathway mpal01502
Class: Human Diseases > Drug resistance: antimicrobial

Vancomycin (VCM) is a glycopeptide antibiotic agent that inhibits the synthesis of peptidolgycan in the production of bacterial cell walls. It is active in most Gram-positive bacteria and acts by binding to the D-Ala-D-Ala C-terminus of pentapeptide, thus blocking the addition of subunits to the peptidoglycan backbone. The resistance to VCM was first described among enterococci in the late 1980s in Europe. Subsequently, vancomycin-resistant enteococci (VRE) have been observed in many countries. The genes encoding resistance are carried on plasmids that can tranfer themselves from cell to cell and on tranponsons that can jump from plamids to the chromosome. Up to now, at least six resistance operon types are characterized, namely VanA, VanB, VanC, VanD, VanE and VanG. The VanA and VanB operons are detected on plasmids or in the chromosome, whereas the rest are found in the chromosome. In addition, Streptomyces, which is non-pathogenic, non-glycopeptide-producing actinomycete, also shows high-level resistance to VCM. In Streptomyces, novel genes (vanK and vanJ) are characterized with no counterparts found in the resistance clusters of pathogenic bacteria. The expression of vancomycin resistance pathway is induced by the VanS-VanR two component system, and D-Ala-D-Lac or D-Ala-D-Ser dipsipeptides are formed in place of D-Ala-D-Ala dipeptide. Thus, VCM cannot bind to pentadepsipeptide[D-Lac] or pentadepsipeptide[D-Ser]. The D-Ala-D-Lac variation shows high levels of resistance to VCM, especially in VanA type, wheras the D-Ala-D-Ser variation shows low levels of resistance. The modified pepidoglycan can interact with cross-linking enzymes (PBPs), thus cell wall is successfully formed.
